A KEGG organism pathway
Organism: Leptotrichia rugosa (Prokaryotes > Bacteria > Fusobacteriota > Leptotrichia)
Genes are placed on KEGG's reference pathway by orthology. The organism may not use every step.
Only part of this genome's gene assignments is listed here.

[Reactions]
  (R)-2-Methylmalate <=> 2-Methylmaleate. (R)-2-Methylmalate <=> 2-Methylmaleate + H2O (R03896, EC 4.2.1.35). Catalysed by 3-isopropylmalate/(R)-2-methylmalate dehydratase small subunit: leuD (AB8B22_07045).
  2-Methylmaleate <=> D-erythro-3-Methylmalate. 2-Methylmaleate + H2O <=> D-erythro-3-Methylmalate (R03898, EC 4.2.1.35). Catalysed by 3-isopropylmalate/(R)-2-methylmalate dehydratase small subunit: leuD.
  D-erythro-3-Methylmalate <=> 2-Oxobutanoate. 2-Oxobutanoate + CO2 + NADH + H+ <=> D-erythro-3-Methylmalate + NAD+ (R00994, EC 1.1.1.85). Catalysed by 3-isopropylmalate dehydrogenase: leuB (AB8B22_07010).
  Pyruvate => (S)-2-Acetolactate. (S)-2-Acetolactate + CO2 <=> 2 Pyruvate (R00226, EC 2.2.1.6). Catalysed by acetolactate synthase I/II/III large subunit: ilvB (AB8B22_07160); acetolactate synthase I/III small subunit: ilvN (AB8B22_07155).

This pathway is C5-Branched dibasic acid metabolism - Leptotrichia rugosa.
KEGG pathway lrug00660
Class: Metabolism > Carbohydrate metabolism
